# Valine, leucine and isoleucine degradation - Brucella canis ATCC 23365
KEGG pathway bcs00280
Organism: Brucella canis ATCC 23365 (Prokaryotes > Bacteria > Alphaproteobacteria > Brucella)
Genes are placed on KEGG's reference pathway by orthology. The organism may not use every step.
Class: Metabolism > Amino acid metabolism

[Leucine degradation, leucine => acetoacetate + acetyl-CoA (module M00036, partly present)]
Step 1: L-Leucine <=> 4-Methyl-2-oxopentanoate. L-Leucine + 2-Oxoglutarate <=> 4-Methyl-2-oxopentanoate + L-Glutamate (R01090, EC 2.6.1.42). Catalysed by branched-chain amino acid aminotransferase: ilvE (BCAN_B0667).
Step 2: 4-Methyl-2-oxopentanoate + Enzyme N6-(lipoyl)lysine => [Dihydrolipoyllysine-residue (2-methylpropanoyl)transferase] S-(3-methylbutanoyl)dihydrolipoyllysine. 4-Methyl-2-oxopentanoate + Thiamin diphosphate <=> 3-Methyl-1-hydroxybutyl-ThPP + CO2 (R07601, EC 1.2.4.4). Catalysed by 2-oxoisovalerate dehydrogenase E1 component subunit alpha: BCAN_B0522; 2-oxoisovalerate dehydrogenase E1 component subunit beta: BCAN_B0523; 2-oxoisovalerate dehydrogenase E1 component: BCAN_B0034, BCAN_B1108. Then: 3-Methyl-1-hydroxybutyl-ThPP + Enzyme N6-(lipoyl)lysine <=> [Dihydrolipoyllysine-residue (2-methylpropanoyl)transferase] S-(3-methylbutanoyl)dihydrolipoyllysine + Thiamin diphosphate (R07602, EC 1.2.4.4). Catalysed by 2-oxoisovalerate dehydrogenase E1 component subunit alpha: BCAN_B0522; 2-oxoisovalerate dehydrogenase E1 component subunit beta: BCAN_B0523; 2-oxoisovalerate dehydrogenase E1 component: BCAN_B0034, BCAN_B1108.
Step 3: [Dihydrolipoyllysine-residue (2-methylpropanoyl)transferase] S-(3-methylbutanoyl)dihydrolipoyllysine => 3-Methylbutanoyl-CoA + Enzyme N6-(dihydrolipoyl)lysine. 3-Methylbutanoyl-CoA + Enzyme N6-(dihydrolipoyl)lysine <=> CoA + [Dihydrolipoyllysine-residue (2-methylpropanoyl)transferase] S-(3-methylbutanoyl)dihydrolipoyllysine (R04097, EC 2.3.1.168). Catalysed by 2-oxoisovalerate dehydrogenase E2 component (dihydrolipoyl transacylase): bkdB (BCAN_B0524).
Step 4: Enzyme N6-(dihydrolipoyl)lysine => Enzyme N6-(lipoyl)lysine. Enzyme N6-(dihydrolipoyl)lysine + NAD+ <=> Enzyme N6-(lipoyl)lysine + NADH + H+ (R07618, EC 1.8.1.4). Catalysed by dihydrolipoyl dehydrogenase: lpdA (BCAN_A1145), lpdA (BCAN_A1962), lpdA (BCAN_B0525).
Step 5: From the product of step 3: 3-Methylbutanoyl-CoA => 3-Methylcrotonyl-CoA. 3-Methylbutanoyl-CoA + FAD <=> 3-Methylcrotonyl-CoA + FADH2 (R04095, EC 1.3.8.4, 1.3.8.7). Catalysed by acyl-CoA dehydrogenase: BCAN_B0813; isovaleryl-CoA dehydrogenase: BCAN_A0020.
Step 6: 3-Methylcrotonyl-CoA => 3-Methylglutaconyl-CoA. ATP + 3-Methylcrotonyl-CoA + HCO3- <=> ADP + Orthophosphate + 3-Methylglutaconyl-CoA (R04138, EC 6.4.1.4). Catalysed by 3-methylcrotonyl-CoA carboxylase alpha subunit: BCAN_A0018; 3-methylcrotonyl-CoA carboxylase beta subunit: BCAN_A0019.
Step 7: 3-Methylglutaconyl-CoA <=> (S)-3-Hydroxy-3-methylglutaryl-CoA. (S)-3-Hydroxy-3-methylglutaryl-CoA <=> 3-Methylglutaconyl-CoA + H2O (R02085, EC 4.2.1.18). Catalysed by methylglutaconyl-CoA hydratase: BCAN_A0016.
Step 8: (S)-3-Hydroxy-3-methylglutaryl-CoA => Acetoacetate. Reaction R01360. No gene is listed for this step.

[Propanoyl-CoA metabolism, propanoyl-CoA => succinyl-CoA (module M00741, partly present)]
Step 1: Propanoyl-CoA => (S)-Methylmalonyl-CoA. ATP + Propanoyl-CoA + HCO3- <=> ADP + Orthophosphate + (S)-Methylmalonyl-CoA (R01859, EC 6.4.1.3). Catalysed by propionyl-CoA carboxylase alpha subunit: BCAN_A1211.
Step 2: (S)-Methylmalonyl-CoA <=> (R)-Methylmalonyl-CoA. (R)-Methylmalonyl-CoA <=> (S)-Methylmalonyl-CoA (R02765, EC 5.1.99.1). Catalysed by methylmalonyl-CoA/ethylmalonyl-CoA epimerase: BCAN_A0833.
Step 3: (R)-Methylmalonyl-CoA <=> Succinyl-CoA (R00833, EC 5.4.99.2). Catalysed by methylmalonyl-CoA mutase: BCAN_A1212.

[Further reactions]
  3-Methyl-2-oxobutanoic acid + Thiamin diphosphate => 2-Methyl-1-hydroxypropyl-ThPP. 3-Methyl-2-oxobutanoic acid + Thiamin diphosphate <=> 2-Methyl-1-hydroxypropyl-ThPP + CO2 (R07599, EC 1.2.4.4). Catalysed by 2-oxoisovalerate dehydrogenase E1 component subunit alpha: BCAN_B0522; 2-oxoisovalerate dehydrogenase E1 component subunit beta: BCAN_B0523; 2-oxoisovalerate dehydrogenase E1 component: BCAN_B0034, BCAN_B1108.
  2-Methyl-1-hydroxypropyl-ThPP + Enzyme N6-(lipoyl)lysine <=> [Dihydrolipoyllysine-residue (2-methylpropanoyl)transferase] S-(2-methylpropanoyl)dihydrolipoyllysine + Thiamin diphosphate (R07600, EC 1.2.4.4). Catalysed by 2-oxoisovalerate dehydrogenase E1 component subunit alpha: BCAN_B0522; 2-oxoisovalerate dehydrogenase E1 component subunit beta: BCAN_B0523; 2-oxoisovalerate dehydrogenase E1 component: BCAN_B0034, BCAN_B1108.
  (S)-3-Methyl-2-oxopentanoic acid + Thiamin diphosphate => 2-Methyl-1-hydroxybutyl-ThPP. (S)-3-Methyl-2-oxopentanoic acid + Thiamin diphosphate <=> 2-Methyl-1-hydroxybutyl-ThPP + CO2 (R07603, EC 1.2.4.4). Catalysed by 2-oxoisovalerate dehydrogenase E1 component subunit alpha: BCAN_B0522; 2-oxoisovalerate dehydrogenase E1 component subunit beta: BCAN_B0523; 2-oxoisovalerate dehydrogenase E1 component: BCAN_B0034, BCAN_B1108.
  Enzyme N6-(lipoyl)lysine + 2-Methyl-1-hydroxybutyl-ThPP => [Dihydrolipoyllysine-residue (2-methylpropanoyl)transferase] S-(2-methylbutanoyl)dihydrolipoyllysine + Thiamin diphosphate. 2-Methyl-1-hydroxybutyl-ThPP + Enzyme N6-(lipoyl)lysine <=> [Dihydrolipoyllysine-residue (2-methylpropanoyl)transferase] S-(2-methylbutanoyl)dihydrolipoyllysine + Thiamin diphosphate (R07604, EC 1.2.4.4). Catalysed by 2-oxoisovalerate dehydrogenase E1 component subunit alpha: BCAN_B0522; 2-oxoisovalerate dehydrogenase E1 component subunit beta: BCAN_B0523; 2-oxoisovalerate dehydrogenase E1 component: BCAN_B0034, BCAN_B1108.
  [Dihydrolipoyllysine-residue (2-methylpropanoyl)transferase] S-(2-methylbutanoyl)dihydrolipoyllysine => (S)-2-Methylbutanoyl-CoA + Enzyme N6-(dihydrolipoyl)lysine. (S)-2-Methylbutanoyl-CoA + Enzyme N6-(dihydrolipoyl)lysine <=> CoA + [Dihydrolipoyllysine-residue (2-methylpropanoyl)transferase] S-(2-methylbutanoyl)dihydrolipoyllysine (R03174, EC 2.3.1.168). Catalysed by 2-oxoisovalerate dehydrogenase E2 component (dihydrolipoyl transacylase): bkdB.
  (S)-2-Methylbutanoyl-CoA => 2-Methylbut-2-enoyl-CoA. (S)-2-Methylbutanoyl-CoA + Acceptor <=> 2-Methylbut-2-enoyl-CoA + Reduced acceptor (R03172, EC 1.3.8.1, 1.3.8.7). Catalysed by butyryl-CoA dehydrogenase: acdA (BCAN_B0449); acyl-CoA dehydrogenase: BCAN_B0813.
  2-Methylbut-2-enoyl-CoA => (2S,3S)-3-Hydroxy-2-methylbutanoyl-CoA. (2S,3S)-3-Hydroxy-2-methylbutanoyl-CoA <=> 2-Methylbut-2-enoyl-CoA + H2O (R04204, EC 4.2.1.17). Catalysed by enoyl-CoA hydratase: BCAN_A2226, BCAN_B0223, BCAN_B1110; 3-hydroxyacyl-CoA dehydrogenase / enoyl-CoA hydratase / 3-hydroxybutyryl-CoA epimerase: fadJ (BCAN_B0807).
  (2S,3S)-3-Hydroxy-2-methylbutanoyl-CoA <=> 2-Methylacetoacetyl-CoA. (2S,3S)-3-Hydroxy-2-methylbutanoyl-CoA + NAD+ <=> 2-Methylacetoacetyl-CoA + NADH + H+ (R04203, EC 1.1.1.35). Catalysed by 3-hydroxyacyl-CoA dehydrogenase / enoyl-CoA hydratase / 3-hydroxybutyryl-CoA epimerase: fadJ.
  Acetyl-CoA <=> Acetoacetyl-CoA. 2 Acetyl-CoA <=> CoA + Acetoacetyl-CoA (R00238, EC 2.3.1.9). Catalysed by acetyl-CoA C-acetyltransferase: BCAN_A1810, BCAN_B0450, BCAN_B0808.
  [Dihydrolipoyllysine-residue (2-methylpropanoyl)transferase] S-(2-methylpropanoyl)dihydrolipoyllysine => 2-Methylpropanoyl-CoA + Enzyme N6-(dihydrolipoyl)lysine. 2-Methylpropanoyl-CoA + Enzyme N6-(dihydrolipoyl)lysine <=> CoA + [Dihydrolipoyllysine-residue (2-methylpropanoyl)transferase] S-(2-methylpropanoyl)dihydrolipoyllysine (R02662, EC 2.3.1.168). Catalysed by 2-oxoisovalerate dehydrogenase E2 component (dihydrolipoyl transacylase): bkdB.
  2-Methylpropanoyl-CoA => 2-Methylprop-2-enoyl-CoA. 2-Methylpropanoyl-CoA + Acceptor <=> 2-Methylprop-2-enoyl-CoA + Reduced acceptor (R02661, EC 1.3.8.1, 1.3.8.7). Catalysed by butyryl-CoA dehydrogenase: acdA; acyl-CoA dehydrogenase: BCAN_B0813.
  2-Methylprop-2-enoyl-CoA => (S)-3-Hydroxyisobutyryl-CoA. 2-Methylprop-2-enoyl-CoA + H2O <=> (S)-3-Hydroxyisobutyryl-CoA (R04224, EC 4.2.1.17). Catalysed by enoyl-CoA hydratase: BCAN_A2226, BCAN_B0223, BCAN_B1110; 3-hydroxyacyl-CoA dehydrogenase / enoyl-CoA hydratase / 3-hydroxybutyryl-CoA epimerase: fadJ.
  (S)-3-Hydroxyisobutyrate <=> (S)-Methylmalonate semialdehyde. (S)-3-Hydroxyisobutyrate + NAD+ <=> (S)-Methylmalonate semialdehyde + NADH + H+ (R05066, EC 1.1.1.31). Catalysed by 3-hydroxyisobutyrate dehydrogenase: mmsB (BCAN_A1339).
  (S)-Methylmalonate semialdehyde => Methylmalonate. (S)-Methylmalonate semialdehyde + NAD+ + H2O <=> Methylmalonate + NADH + H+ (R03869, EC 1.2.1.3). Catalysed by aldehyde dehydrogenase (NAD+): BCAN_B0673, aldA (BCAN_B1034).
  3-Methylcrotonyl-CoA <=> 3-Hydroxyisovaleryl-CoA. 3-Hydroxyisovaleryl-CoA <=> 3-Methylcrotonyl-CoA + H2O (R04137, EC 4.2.1.17). Catalysed by enoyl-CoA hydratase: BCAN_A2226, BCAN_B0223, BCAN_B1110; 3-hydroxyacyl-CoA dehydrogenase / enoyl-CoA hydratase / 3-hydroxybutyryl-CoA epimerase: fadJ.
  Acetoacetate => Acetoacetyl-CoA. ATP + Acetoacetate + CoA <=> AMP + Diphosphate + Acetoacetyl-CoA (R01357, EC 6.2.1.16). Catalysed by acetoacetyl-CoA synthetase: BCAN_A0021.
  L-Valine <=> 3-Methyl-2-oxobutanoic acid. L-Valine + 2-Oxoglutarate <=> 3-Methyl-2-oxobutanoic acid + L-Glutamate (R01214, EC 2.6.1.42). Catalysed by branched-chain amino acid aminotransferase: ilvE.
  2-Methyl-3-oxopropanoate => Propanoyl-CoA. 2-Methyl-3-oxopropanoate + CoA + NAD+ <=> Propanoyl-CoA + CO2 + NADH + H+ (R00922, EC 1.2.1.27). Catalysed by malonate-semialdehyde dehydrogenase (acetylating) / methylmalonate-semialdehyde dehydrogenase: mmsA (BCAN_A1869).
  L-Isoleucine <=> (S)-3-Methyl-2-oxopentanoic acid. L-Isoleucine + 2-Oxoglutarate <=> (S)-3-Methyl-2-oxopentanoic acid + L-Glutamate (R02199, EC 2.6.1.42). Catalysed by branched-chain amino acid aminotransferase: ilvE.
  L-3-Aminoisobutanoate <=> (S)-Methylmalonate semialdehyde. L-Alanine + (S)-Methylmalonate semialdehyde <=> Pyruvate + L-3-Aminoisobutanoate (R04187, EC 2.6.1.18). Catalysed by beta-alanine--pyruvate transaminase: BCAN_B0945.

[Compounds on the reference map, across all species]
Acetyl-CoA; Thiamin diphosphate; Succinyl-CoA; Propanoyl-CoA; L-Leucine; 3-Methyl-2-oxobutanoic acid; Acetoacetate; L-Valine; 4-Methyl-2-oxopentanoate; Acetoacetyl-CoA; 2-Methyl-3-oxopropanoate; (S)-3-Hydroxy-3-methylglutaryl-CoA; L-Isoleucine; 2-Methylpropanoyl-CoA; (S)-3-Methyl-2-oxopentanoic acid; (S)-Methylmalonyl-CoA; (R)-3-Amino-2-methylpropanoate; (R)-Methylmalonyl-CoA; Methylmalonate; 3-Methylbutanoyl-CoA; 3-Methylcrotonyl-CoA; 3-Methylglutaconyl-CoA; L-3-Aminoisobutanoate; 2-Methylacetoacetyl-CoA; 2-Methylbut-2-enoyl-CoA; 2-Methylprop-2-enoyl-CoA; (2S,3S)-3-Hydroxy-2-methylbutanoyl-CoA; Branched chain fatty acid; 3-Hydroxyisovaleryl-CoA; (S)-3-Hydroxyisobutyryl-CoA; (S)-3-Hydroxyisobutyrate; (S)-Methylmalonate semialdehyde; Enzyme N6-(lipoyl)lysine; Enzyme N6-(dihydrolipoyl)lysine; 3-Methyl-1-hydroxybutyl-ThPP; [Dihydrolipoyllysine-residue (2-methylpropanoyl)transferase] S-(3-methylbutanoyl)dihydrolipoyllysine; 2-Methyl-1-hydroxypropyl-ThPP; [Dihydrolipoyllysine-residue (2-methylpropanoyl)transferase] S-(2-methylpropanoyl)dihydrolipoyllysine; 2-Methyl-1-hydroxybutyl-ThPP; [Dihydrolipoyllysine-residue (2-methylpropanoyl)transferase] S-(2-methylbutanoyl)dihydrolipoyllysine; (S)-2-Methylbutanoyl-CoA; 3-Hydroxyisovalerate

[Related pathways]
  Citrate cycle (TCA cycle); Pyrimidine metabolism; Valine, leucine and isoleucine biosynthesis; Propanoate metabolism; Terpenoid backbone biosynthesis
